L-tyrosine biosynthesis in Kribbella voronezhensis

Class: Amino-acid biosynthesis. Proteins placed by automatic annotation (unreviewed entries).

Sub-pathway: (4-hydroxyphenyl)pyruvate from prephenate (NAD(+) route)
Step 1 of 1: prephenate dehydrogenase (EC 1.3.1.12). Genes: EV138_6546 (A0A4R7SZB1)
  prephenate + NAD(+) = 3-(4-hydroxyphenyl)pyruvate + CO2 + NADH [RHEA:13869]
